# C.cajan_36094 targets

Organism: Cajanus cajan
Source: PlantRegMap
Method: promoter scan with the factor's binding motif, no further support

Genes with the motif in their promoter (1232):
C.cajan_20131, C.cajan_40591, C.cajan_08579, C.cajan_22661, C.cajan_42335, C.cajan_05847, C.cajan_36268, C.cajan_08152, C.cajan_41268, C.cajan_40893, C.cajan_19005, C.cajan_15267, C.cajan_31775, C.cajan_09083, C.cajan_11751, C.cajan_19583, C.cajan_42065, C.cajan_17598, C.cajan_21913, C.cajan_27597, C.cajan_32988, C.cajan_06981, C.cajan_44743, C.cajan_21601, C.cajan_30539,
C.cajan_00982, C.cajan_32849, C.cajan_37850, C.cajan_04058, C.cajan_12467, C.cajan_27588, C.cajan_19755, C.cajan_44169, C.cajan_36374, C.cajan_07794, C.cajan_37731, C.cajan_10365, C.cajan_02765, C.cajan_34977, C.cajan_26567, C.cajan_43345, C.cajan_19472, C.cajan_21313, C.cajan_15226, C.cajan_16163, C.cajan_22143, C.cajan_29871, C.cajan_38994, C.cajan_25520, C.cajan_11159,
C.cajan_20650, C.cajan_45621, C.cajan_09494, C.cajan_16639, C.cajan_32472, C.cajan_06251, C.cajan_26857, C.cajan_02579, C.cajan_43636, C.cajan_00144, C.cajan_33195, C.cajan_34340, C.cajan_38317, C.cajan_13134, C.cajan_24333, C.cajan_12846, C.cajan_05288, C.cajan_00984, C.cajan_12957, C.cajan_34550, C.cajan_40102, C.cajan_27725, C.cajan_06939, C.cajan_16394, C.cajan_03102,
C.cajan_04551, C.cajan_28823, C.cajan_14548, C.cajan_35046, C.cajan_19628, C.cajan_08620, C.cajan_25243, C.cajan_43108, C.cajan_19746, C.cajan_18748, C.cajan_08550, C.cajan_12998, C.cajan_32987, C.cajan_28065, C.cajan_37860, C.cajan_01472, C.cajan_25482, C.cajan_41846, C.cajan_00965, C.cajan_09600, C.cajan_17909, C.cajan_48629, C.cajan_38186, C.cajan_09195, C.cajan_08901,
C.cajan_42803, C.cajan_37934, C.cajan_03684, C.cajan_22777, C.cajan_07113, C.cajan_07169, C.cajan_07024, C.cajan_09826, C.cajan_06215, C.cajan_06642, C.cajan_08448, C.cajan_43344, C.cajan_26173, C.cajan_47043, C.cajan_12348, C.cajan_01041, C.cajan_04860, C.cajan_10127, C.cajan_19586, C.cajan_06481, C.cajan_30612, C.cajan_15833, C.cajan_11420, C.cajan_02779, C.cajan_11023,
C.cajan_32296, C.cajan_22959, C.cajan_18237, C.cajan_28799, C.cajan_00357, C.cajan_30924, C.cajan_16414, C.cajan_32620, C.cajan_32571, C.cajan_12389, C.cajan_07901, C.cajan_38551, C.cajan_08486, C.cajan_08990, C.cajan_30130, C.cajan_36792, C.cajan_23417, C.cajan_17211, C.cajan_25865, C.cajan_16574, C.cajan_27615, C.cajan_01746, C.cajan_11560, C.cajan_10231, C.cajan_04111,
C.cajan_19282, C.cajan_00311, C.cajan_12337, C.cajan_31809, C.cajan_04616, C.cajan_38879, C.cajan_36823, C.cajan_09840, C.cajan_10861, C.cajan_18685, C.cajan_22478, C.cajan_36693, C.cajan_37560, C.cajan_35617, C.cajan_34019, C.cajan_09605, C.cajan_40738, C.cajan_21856, C.cajan_10330, C.cajan_01456, C.cajan_47847, C.cajan_32156, C.cajan_47360, C.cajan_04336, C.cajan_23210,
C.cajan_46025, C.cajan_35042, C.cajan_11692, C.cajan_00323, C.cajan_30347, C.cajan_18249, C.cajan_48383, C.cajan_07971, C.cajan_06022, C.cajan_44411, C.cajan_36017, C.cajan_25414, C.cajan_02340, C.cajan_46652, C.cajan_28507, C.cajan_21140, C.cajan_25493, C.cajan_03573, C.cajan_39405, C.cajan_35622, C.cajan_27555, C.cajan_13311, C.cajan_22557, C.cajan_06168, C.cajan_37901,
C.cajan_23994, C.cajan_26687, C.cajan_26405, C.cajan_28139, C.cajan_25593, C.cajan_29430, C.cajan_22140, C.cajan_29617, C.cajan_17235, C.cajan_03674, C.cajan_39868, C.cajan_35974, C.cajan_06106, C.cajan_07055, C.cajan_43406, C.cajan_07619, C.cajan_06906, C.cajan_19539, C.cajan_18560, C.cajan_05233, C.cajan_41755, C.cajan_25594, C.cajan_20335, C.cajan_14145, C.cajan_15518,
C.cajan_10241, C.cajan_09598, C.cajan_11298, C.cajan_02567, C.cajan_24791, C.cajan_40694, C.cajan_07018, C.cajan_39202, C.cajan_16904, C.cajan_18746, C.cajan_28942, C.cajan_41189, C.cajan_38304, C.cajan_34660, C.cajan_30606, C.cajan_45040, C.cajan_26226, C.cajan_41949, C.cajan_39136, C.cajan_45880, C.cajan_43125, C.cajan_39138, C.cajan_01748, C.cajan_42063, C.cajan_33301,
C.cajan_17705, C.cajan_06964, C.cajan_39696, C.cajan_21458, C.cajan_09928, C.cajan_25720, C.cajan_34476, C.cajan_10615, C.cajan_44856, C.cajan_23509, C.cajan_32077, C.cajan_33237, C.cajan_26390, C.cajan_30529, C.cajan_38610, C.cajan_46356, C.cajan_15038, C.cajan_04489, C.cajan_02341, C.cajan_10901, C.cajan_28455, C.cajan_37337, C.cajan_05658, C.cajan_46477, C.cajan_43346,
C.cajan_10803, C.cajan_22931, C.cajan_00727, C.cajan_38414, C.cajan_23155, C.cajan_27248, C.cajan_46132, C.cajan_18284, C.cajan_25288, C.cajan_02756, C.cajan_02478, C.cajan_46591, C.cajan_09182, C.cajan_23860, C.cajan_47161, C.cajan_20900, C.cajan_39535, C.cajan_29579, C.cajan_31995, C.cajan_38726, C.cajan_44429, C.cajan_26923, C.cajan_32171, C.cajan_40411, C.cajan_28392,
C.cajan_33170, C.cajan_19172, C.cajan_30231, C.cajan_36256, C.cajan_18809, C.cajan_12910, C.cajan_29159, C.cajan_20725, C.cajan_47501, C.cajan_36530, C.cajan_08111, C.cajan_04760, C.cajan_28779, C.cajan_32357, C.cajan_47514, C.cajan_06072, C.cajan_09294, C.cajan_41980, C.cajan_12137, C.cajan_42754, C.cajan_23990, C.cajan_07993, C.cajan_20421, C.cajan_16129, C.cajan_23089,
C.cajan_36068, C.cajan_00164, C.cajan_28449, C.cajan_06029, C.cajan_37786, C.cajan_06300, C.cajan_01656, C.cajan_24395, C.cajan_43202, C.cajan_01791, C.cajan_28566, C.cajan_00056, C.cajan_19687, C.cajan_15423, C.cajan_10797, C.cajan_04424, C.cajan_24742, C.cajan_39029, C.cajan_07197, C.cajan_23571, C.cajan_18332, C.cajan_15500, C.cajan_25509, C.cajan_38844, C.cajan_15157,
C.cajan_07864, C.cajan_09495, C.cajan_29820, C.cajan_41815, C.cajan_42207, C.cajan_12301, C.cajan_01303, C.cajan_04523, C.cajan_12071, C.cajan_37938, C.cajan_37671, C.cajan_45928, C.cajan_12271, C.cajan_19827, C.cajan_38775, C.cajan_39933, C.cajan_37732, C.cajan_41462, C.cajan_11258, C.cajan_04889, C.cajan_03533, C.cajan_09022, C.cajan_15562, C.cajan_22067, C.cajan_36474,
C.cajan_28933, C.cajan_36977, C.cajan_18999, C.cajan_10865, C.cajan_00924, C.cajan_39492, C.cajan_17777, C.cajan_27266, C.cajan_48680, C.cajan_30520, C.cajan_35267, C.cajan_12979, C.cajan_23329, C.cajan_28926, C.cajan_31545, C.cajan_09676, C.cajan_27295, C.cajan_09037, C.cajan_47765, C.cajan_41235, C.cajan_09524, C.cajan_03185, C.cajan_41421, C.cajan_44133, C.cajan_41614,
C.cajan_27048, C.cajan_11125, C.cajan_07188, C.cajan_31232, C.cajan_00042, C.cajan_25759, C.cajan_27694, C.cajan_10956, C.cajan_26931, C.cajan_32280, C.cajan_36630, C.cajan_02055, C.cajan_09968, C.cajan_44154, C.cajan_16299, C.cajan_31139, C.cajan_27197, C.cajan_19819, C.cajan_00359, C.cajan_27522, C.cajan_09735, C.cajan_48616, C.cajan_12087, C.cajan_24757, C.cajan_09614,
C.cajan_30610, C.cajan_27156, C.cajan_36127, C.cajan_42262, C.cajan_32873, C.cajan_31846, C.cajan_19563, C.cajan_43609, C.cajan_29713, C.cajan_24787, C.cajan_19430, C.cajan_17790, C.cajan_38583, C.cajan_17137, C.cajan_22984, C.cajan_16301, C.cajan_31042, C.cajan_11044, C.cajan_41520, C.cajan_19955, C.cajan_06780, C.cajan_23007, C.cajan_07936, C.cajan_02061, C.cajan_36034,
C.cajan_04649, C.cajan_25737, C.cajan_48435, C.cajan_00795, C.cajan_19541, C.cajan_15113, C.cajan_02647, C.cajan_15228, C.cajan_09189, C.cajan_27253, C.cajan_32656, C.cajan_31221, C.cajan_36832, C.cajan_32188, C.cajan_13085, C.cajan_42401, C.cajan_25247, C.cajan_41797, C.cajan_05243, C.cajan_31886, C.cajan_05687, C.cajan_43604, C.cajan_16963, C.cajan_48604, C.cajan_31603,
C.cajan_13661, C.cajan_39333, C.cajan_29410, C.cajan_02709, C.cajan_12767, C.cajan_15672, C.cajan_39357, C.cajan_40961, C.cajan_47211, C.cajan_35363, C.cajan_45818, C.cajan_12606, C.cajan_06092, C.cajan_22189, C.cajan_31659, C.cajan_20315, C.cajan_05349, C.cajan_18335, C.cajan_36094, C.cajan_30548, C.cajan_24286, C.cajan_08896, C.cajan_27765, C.cajan_18954, C.cajan_37262,
C.cajan_46611, C.cajan_03983, C.cajan_43757, C.cajan_06584, C.cajan_14615, C.cajan_25016, C.cajan_08560, C.cajan_05560, C.cajan_13369, C.cajan_22532, C.cajan_23204, C.cajan_05571, C.cajan_11983, C.cajan_31960, C.cajan_07916, C.cajan_37288, C.cajan_26487, C.cajan_22572, C.cajan_20115, C.cajan_37281, C.cajan_14654, C.cajan_41674, C.cajan_30066, C.cajan_22128, C.cajan_04048,
C.cajan_38233, C.cajan_12956, C.cajan_06365, C.cajan_09635, C.cajan_24685, C.cajan_23967, C.cajan_12980, C.cajan_17857, C.cajan_03161, C.cajan_43966, C.cajan_05461, C.cajan_35997, C.cajan_01689, C.cajan_07328, C.cajan_07154, C.cajan_47268, C.cajan_07966, C.cajan_32879, C.cajan_30685, C.cajan_34952, C.cajan_42794, C.cajan_19729, C.cajan_43445, C.cajan_00970, C.cajan_10697,
C.cajan_10975, C.cajan_43606, C.cajan_15932, C.cajan_24676, C.cajan_26671, C.cajan_42751, C.cajan_30597, C.cajan_13935, C.cajan_12578, C.cajan_17635, C.cajan_16557, C.cajan_16327, C.cajan_27865, C.cajan_14469, C.cajan_42375, C.cajan_09248, C.cajan_34972, C.cajan_44031, C.cajan_25220, C.cajan_25478, C.cajan_16044, C.cajan_40830, C.cajan_12276, C.cajan_13118, C.cajan_27191,
C.cajan_46822, C.cajan_15312, C.cajan_46462, C.cajan_05265, C.cajan_47133, C.cajan_14782, C.cajan_18781, C.cajan_20776, C.cajan_30120, C.cajan_44046, C.cajan_13913, C.cajan_39111, C.cajan_06840, C.cajan_10635, C.cajan_08217, C.cajan_20112, C.cajan_35473, C.cajan_44436, C.cajan_00329, C.cajan_17698, C.cajan_07617, C.cajan_19218, C.cajan_37354, C.cajan_36289, C.cajan_29022,
C.cajan_18532, C.cajan_11843, C.cajan_12924, C.cajan_38235, C.cajan_45198, C.cajan_21594, C.cajan_42216, C.cajan_21330, C.cajan_03059, C.cajan_20398, C.cajan_15573, C.cajan_09622, C.cajan_09008, C.cajan_28821, C.cajan_08714, C.cajan_20288, C.cajan_25746, C.cajan_26953, C.cajan_28769, C.cajan_00358, C.cajan_24918, C.cajan_00173, C.cajan_23121, C.cajan_31014, C.cajan_37689,
C.cajan_30568, C.cajan_30673, C.cajan_32731, C.cajan_07416, C.cajan_48219, C.cajan_32947, C.cajan_47054, C.cajan_28943, C.cajan_42560, C.cajan_46587, C.cajan_25314, C.cajan_47262, C.cajan_07644, C.cajan_12775, C.cajan_21253, C.cajan_08595, C.cajan_00908, C.cajan_25026, C.cajan_47265, C.cajan_21471, C.cajan_02449, C.cajan_26181, C.cajan_07363, C.cajan_40790, C.cajan_41439,
C.cajan_13711, C.cajan_03826, C.cajan_13410, C.cajan_23379, C.cajan_25214, C.cajan_15167, C.cajan_17609, C.cajan_19789, C.cajan_32936, C.cajan_23500, C.cajan_24252, C.cajan_41448, C.cajan_18782, C.cajan_31213, C.cajan_11617, C.cajan_43533, C.cajan_32858, C.cajan_06923, C.cajan_43062, C.cajan_29977, C.cajan_16583, C.cajan_29532, C.cajan_29848, C.cajan_06966, C.cajan_18736,
C.cajan_15673, C.cajan_26985, C.cajan_09621, C.cajan_39922, C.cajan_13055, C.cajan_40516, C.cajan_20990, C.cajan_05793, C.cajan_19656, C.cajan_40602, C.cajan_41171, C.cajan_07289, C.cajan_36966, C.cajan_42611, C.cajan_42543, C.cajan_08437, C.cajan_14863, C.cajan_27554, C.cajan_37921, C.cajan_13182, C.cajan_05103, C.cajan_36907, C.cajan_37564, C.cajan_10605, C.cajan_41905,
C.cajan_00297, C.cajan_34904, C.cajan_10821, C.cajan_01462, C.cajan_05123, C.cajan_22859, C.cajan_11163, C.cajan_11039, C.cajan_21793, C.cajan_30688, C.cajan_14860, C.cajan_08421, C.cajan_26986, C.cajan_38878, C.cajan_13107, C.cajan_30064, C.cajan_19093, C.cajan_30806, C.cajan_27680, C.cajan_31638, C.cajan_07230, C.cajan_04310, C.cajan_09488, C.cajan_40429, C.cajan_10843,
C.cajan_25352, C.cajan_44057, C.cajan_03819, C.cajan_13572, C.cajan_36650, C.cajan_14820, C.cajan_48201, C.cajan_31099, C.cajan_27301, C.cajan_42198, C.cajan_13977, C.cajan_20413, C.cajan_10042, C.cajan_23833, C.cajan_22312, C.cajan_04277, C.cajan_26893, C.cajan_00808, C.cajan_20302, C.cajan_15728, C.cajan_26948, C.cajan_21679, C.cajan_45645, C.cajan_40473, C.cajan_02012,
C.cajan_44170, C.cajan_11537, C.cajan_34118, C.cajan_34060, C.cajan_30296, C.cajan_04305, C.cajan_28593, C.cajan_29165, C.cajan_15136, C.cajan_04274, C.cajan_20602, C.cajan_22729, C.cajan_46912, C.cajan_33920, C.cajan_20736, C.cajan_11660, C.cajan_45575, C.cajan_13185, C.cajan_19346, C.cajan_19885, C.cajan_13309, C.cajan_20190, C.cajan_17093, C.cajan_42841, C.cajan_03303,
C.cajan_31587, C.cajan_09757, C.cajan_09626, C.cajan_35535, C.cajan_44898, C.cajan_09918, C.cajan_17768, C.cajan_00741, C.cajan_38927, C.cajan_07222, C.cajan_34833, C.cajan_11550, C.cajan_10959, C.cajan_37260, C.cajan_32964, C.cajan_15067, C.cajan_40339, C.cajan_20487, C.cajan_12243, C.cajan_19380, C.cajan_32940, C.cajan_46956, C.cajan_36655, C.cajan_27016, C.cajan_10434,
C.cajan_45726, C.cajan_02886, C.cajan_05575, C.cajan_17425, C.cajan_40501, C.cajan_43903, C.cajan_06253, C.cajan_21252, C.cajan_09970, C.cajan_43465, C.cajan_27922, C.cajan_24652, C.cajan_07122, C.cajan_15491, C.cajan_19797, C.cajan_20678, C.cajan_39893, C.cajan_47590, C.cajan_46609, C.cajan_05908, C.cajan_20466, C.cajan_28154, C.cajan_39129, C.cajan_30008, C.cajan_21616,
C.cajan_07838, C.cajan_11889, C.cajan_09590, C.cajan_27640, C.cajan_11901, C.cajan_25499, C.cajan_28853, C.cajan_13160, C.cajan_13778, C.cajan_12321, C.cajan_09620, C.cajan_14196, C.cajan_17742, C.cajan_44836, C.cajan_26785, C.cajan_18073, C.cajan_09242, C.cajan_21028, C.cajan_32783, C.cajan_02964, C.cajan_23292, C.cajan_11852, C.cajan_24766, C.cajan_03723, C.cajan_40496,
C.cajan_39687, C.cajan_18911, C.cajan_17480, C.cajan_15597, C.cajan_30203, C.cajan_12877, C.cajan_21396, C.cajan_16479, C.cajan_24548, C.cajan_07011, C.cajan_15595, C.cajan_11928, C.cajan_42333, C.cajan_25584, C.cajan_24113, C.cajan_05014, C.cajan_13272, C.cajan_13065, C.cajan_07850, C.cajan_11940, C.cajan_18007, C.cajan_22347, C.cajan_06007, C.cajan_18914, C.cajan_31734,
C.cajan_04737, C.cajan_12192, C.cajan_26886, C.cajan_13875, C.cajan_04418, C.cajan_11545, C.cajan_20775, C.cajan_41399, C.cajan_43150, C.cajan_15891, C.cajan_27442, C.cajan_42756, C.cajan_01789, C.cajan_16305, C.cajan_13401, C.cajan_30711, C.cajan_21089, C.cajan_19575, C.cajan_34593, C.cajan_06781, C.cajan_36838, C.cajan_24525, C.cajan_12489, C.cajan_18871, C.cajan_28836,
C.cajan_01277, C.cajan_32582, C.cajan_06779, C.cajan_03750, C.cajan_41523, C.cajan_02905, C.cajan_10378, C.cajan_00890, C.cajan_31550, C.cajan_33601, C.cajan_07261, C.cajan_44037, C.cajan_34674, C.cajan_11383, C.cajan_20515, C.cajan_21698, C.cajan_16658, C.cajan_31838, C.cajan_44684, C.cajan_30677, C.cajan_15726, C.cajan_41803, C.cajan_29064, C.cajan_00317, C.cajan_33517,
C.cajan_29084, C.cajan_08766, C.cajan_19463, C.cajan_47145, C.cajan_34951, C.cajan_34592, C.cajan_39724, C.cajan_18845, C.cajan_40551, C.cajan_30427, C.cajan_13471, C.cajan_04640, C.cajan_39503, C.cajan_07057, C.cajan_26823, C.cajan_01766, C.cajan_07160, C.cajan_41038, C.cajan_28602, C.cajan_09138, C.cajan_42406, C.cajan_13409, C.cajan_31115, C.cajan_45563, C.cajan_06801,
C.cajan_30511, C.cajan_17944, C.cajan_30468, C.cajan_18319, C.cajan_18475, C.cajan_04108, C.cajan_04693, C.cajan_15600, C.cajan_11011, C.cajan_07099, C.cajan_01031, C.cajan_23118, C.cajan_12722, C.cajan_17518, C.cajan_42337, C.cajan_03994, C.cajan_04781, C.cajan_11910, C.cajan_29655, C.cajan_29247, C.cajan_09114, C.cajan_37478, C.cajan_09938, C.cajan_22900, C.cajan_22383,
C.cajan_05861, C.cajan_21656, C.cajan_03629, C.cajan_40747, C.cajan_13540, C.cajan_44601, C.cajan_31925, C.cajan_20878, C.cajan_23252, C.cajan_12601, C.cajan_18338, C.cajan_07840, C.cajan_40936, C.cajan_06259, C.cajan_35510, C.cajan_06523, C.cajan_33741, C.cajan_31915, C.cajan_03992, C.cajan_02066, C.cajan_12224, C.cajan_21175, C.cajan_19761, C.cajan_27339, C.cajan_36841,
C.cajan_13159, C.cajan_25360, C.cajan_32536, C.cajan_02669, C.cajan_39157, C.cajan_04094, C.cajan_41697, C.cajan_04471, C.cajan_17050, C.cajan_44229, C.cajan_14685, C.cajan_26133, C.cajan_07729, C.cajan_08282, C.cajan_04601, C.cajan_36098, C.cajan_01900, C.cajan_05642, C.cajan_28428, C.cajan_34069, C.cajan_34221, C.cajan_14378, C.cajan_43085, C.cajan_43410, C.cajan_07967,
C.cajan_17407, C.cajan_17065, C.cajan_37846, C.cajan_20494, C.cajan_37939, C.cajan_07572, C.cajan_29731, C.cajan_16802, C.cajan_01817, C.cajan_40627, C.cajan_22484, C.cajan_01771, C.cajan_01076, C.cajan_42752, C.cajan_13822, C.cajan_16437, C.cajan_21785, C.cajan_30557, C.cajan_36151, C.cajan_47638, C.cajan_18648, C.cajan_02587, C.cajan_33115, C.cajan_40355, C.cajan_32384,
C.cajan_02200, C.cajan_02641, C.cajan_35760, C.cajan_35236, C.cajan_03797, C.cajan_05920, C.cajan_10538, C.cajan_44289, C.cajan_28100, C.cajan_08889, C.cajan_18705, C.cajan_22667, C.cajan_19489, C.cajan_44752, C.cajan_34688, C.cajan_45353, C.cajan_27288, C.cajan_38204, C.cajan_16841, C.cajan_32053, C.cajan_36612, C.cajan_16494, C.cajan_12815, C.cajan_20939, C.cajan_42209,
C.cajan_04067, C.cajan_24540, C.cajan_09770, C.cajan_41239, C.cajan_30051, C.cajan_24829, C.cajan_32855, C.cajan_24521, C.cajan_37225, C.cajan_29266, C.cajan_14037, C.cajan_15542, C.cajan_34937, C.cajan_05566, C.cajan_24394, C.cajan_07511, C.cajan_24514, C.cajan_11093, C.cajan_47900, C.cajan_30146, C.cajan_28538, C.cajan_25411, C.cajan_20473, C.cajan_32351, C.cajan_00418,
C.cajan_39703, C.cajan_12356, C.cajan_40195, C.cajan_10789, C.cajan_25842, C.cajan_13873, C.cajan_37967, C.cajan_23405, C.cajan_42814, C.cajan_30782, C.cajan_07242, C.cajan_20144, C.cajan_43148, C.cajan_25131, C.cajan_01468, C.cajan_11992, C.cajan_25324, C.cajan_01827, C.cajan_11661, C.cajan_28829, C.cajan_26968, C.cajan_44509, C.cajan_20545, C.cajan_06068, C.cajan_38808,
C.cajan_05145, C.cajan_05447, C.cajan_42834, C.cajan_07409, C.cajan_35495, C.cajan_06723, C.cajan_27629, C.cajan_45960, C.cajan_06199, C.cajan_36626, C.cajan_43999, C.cajan_38534, C.cajan_14729, C.cajan_36321, C.cajan_15553, C.cajan_07570, C.cajan_03520, C.cajan_12532, C.cajan_05770, C.cajan_12214, C.cajan_04704, C.cajan_26927, C.cajan_32272, C.cajan_38223, C.cajan_22030,
C.cajan_31496, C.cajan_12210, C.cajan_12808, C.cajan_27125, C.cajan_13604, C.cajan_05786, C.cajan_30706, C.cajan_22279, C.cajan_26099, C.cajan_20578, C.cajan_12805, C.cajan_29952, C.cajan_22810, C.cajan_34949, C.cajan_00950, C.cajan_33494, C.cajan_32943, C.cajan_05512, C.cajan_09573, C.cajan_14813, C.cajan_41604, C.cajan_05263, C.cajan_23436, C.cajan_01204, C.cajan_10846,
C.cajan_09737, C.cajan_27794, C.cajan_09794, C.cajan_40463, C.cajan_32953, C.cajan_29942, C.cajan_26461, C.cajan_41412, C.cajan_39495, C.cajan_22947, C.cajan_17099, C.cajan_12693, C.cajan_30995, C.cajan_00139, C.cajan_17910, C.cajan_06102, C.cajan_04240, C.cajan_03088, C.cajan_22149, C.cajan_47318, C.cajan_21705, C.cajan_06641, C.cajan_23004, C.cajan_32904, C.cajan_44287,
C.cajan_19275, C.cajan_04138, C.cajan_12811, C.cajan_33726, C.cajan_44028, C.cajan_39736, C.cajan_00561, C.cajan_38156, C.cajan_19418, C.cajan_12352, C.cajan_29816, C.cajan_23215, C.cajan_31951, C.cajan_37015, C.cajan_06567, C.cajan_01319, C.cajan_12388, C.cajan_15534, C.cajan_01046, C.cajan_12480, C.cajan_03188, C.cajan_17213, C.cajan_30661, C.cajan_29619, C.cajan_13411,
C.cajan_32371, C.cajan_03637, C.cajan_38862, C.cajan_02740, C.cajan_31389, C.cajan_16061, C.cajan_47605
